Cellular processes

Organism: Jatropha curcas
Source: Plant Reactome R-JCU-2894886; GO: cellular process (GO:0009987)

Inferred computationally, by protein orthology, from the curated rice pathway; names of forms and residue numbers follow that pathway's proteins.

Child pathways:
- Cell cycle

Genes (sub-pathways included) (51): JcCA0007981.20, JcCA0012121.10, JcCA0029051.30, JcCA0059711.10, JcCA0066621.20, JcCA0066651.20, JcCA0071981.20, JcCA0074011.10, JcCA0077581.10, JcCA0116311.10, JcCA0138521.10, JcCA0152411.10, JcCA0153321.10, JcCA0194091.10, JcCA0229911.10, JcCA0261081.10, JcCA0275141.10, JcCA0304111.10, JcCA0311061.10, JcCA0316351.10, JcCB0011301.20, JcCB0013151.10, JcCB0025751.10, JcCB0041131.10, JcCB0041791.10, JcCB0064191.10, JcCB0068531.10, JcCB0070971.10, JcCB0079621.10, JcCB0083591.10, JcCB0135511.10, JcCB0187931.10, JcCB0200451.10, JcCB0212191.10, JcCB0215961.20, JcCB0226331.10, JcCB0263761.10, JcCB0288671.10, JcCB0293391.10, JcCB0317401.10, JcCB0375141.10, JcCB0429441.10, JcCB0433251.20, JcCB0545911.10, JcCB0590711.10, JcCB0750271.10, JcCC0408522.10, JcCD0051196.10, JcCD0053272.10, JcCD0101804.10, JcPR04F24VT.10